DNA damage response > mismatch repair (MMR) > MSH2-x mismatch repair heterodimer components > component MSH7
Dioscorea dumetorum, MapMan bin assignment (PLAZA 5.0)

Identifier: 14.7.1.4
Parent bin: DNA damage response > mismatch repair (MMR) > MSH2-x mismatch repair heterodimer components

Genes assigned to this bin (1):
- DDU521G0296
